Organism: Halarsenatibacter silvermanii. Proteins placed by automatic annotation (unreviewed entries).

Sub-pathway: 2-oxobutanoate from pyruvate
Step 1 of 3: (R)-citramalate synthase (EC 2.3.3.21). Genes: SAMN04488692_11821 (A0A1G9QTB2)
  pyruvate + acetyl-CoA + H2O = (3R)-citramalate + CoA + H(+) [RHEA:19045]

Sub-pathway: L-isoleucine from 2-oxobutanoate
Step 1 of 4: acetolactate synthase (EC 2.2.1.6). Genes: SAMN04488692_11814 (A0A1G9QTV8), SAMN04488692_11815 (A0A1G9QUX8)
  2 pyruvate + H(+) = (2S)-2-acetolactate + CO2 [RHEA:25249]
Step 2 of 4: ketol-acid reductoisomerase (NADP(+)) (EC 1.1.1.86); ketol-acid reductoisomerase [NAD(P)(+)] (EC 1.1.1.383). Genes: ilvC (SAMN04488692_11816, A0A1G9QSV7)
  (2R)-2,3-dihydroxy-3-methylbutanoate + NADP(+) = (2S)-2-acetolactate + NADPH + H(+) [RHEA:22068]
  (2R,3R)-2,3-dihydroxy-3-methylpentanoate + NADP(+) = (S)-2-ethyl-2-hydroxy-3-oxobutanoate + NADPH + H(+) [RHEA:13493]
Step 3 of 4: dihydroxy-acid dehydratase (EC 4.2.1.9). Genes: ilvD (SAMN04488692_101138, A0A1G9H972)
  (2R)-2,3-dihydroxy-3-methylbutanoate = 3-methyl-2-oxobutanoate + H2O [RHEA:24809]
  (2R,3R)-2,3-dihydroxy-3-methylpentanoate = (S)-3-methyl-2-oxopentanoate + H2O [RHEA:27694]
Step 3 of 4: dihydroxy-acid dehydratase (EC 4.2.1.9). Genes: ilvD (SAMN04488692_101135, A0A1G9H8C5)
  (2R,3R)-2,3-dihydroxy-3-methylpentanoate = (S)-3-methyl-2-oxopentanoate + H2O [RHEA:27694]
  (2R)-2,3-dihydroxy-3-methylbutanoate = 3-methyl-2-oxobutanoate + H2O [RHEA:24809]
Step 4 of 4: branched-chain-amino-acid transaminase (EC 2.6.1.42). Genes: SAMN04488692_11822 (A0A1G9QUN7)
  L-leucine + 2-oxoglutarate = 4-methyl-2-oxopentanoate + L-glutamate [RHEA:18321]
  L-isoleucine + 2-oxoglutarate = (S)-3-methyl-2-oxopentanoate + L-glutamate [RHEA:24801]
  L-valine + 2-oxoglutarate = 3-methyl-2-oxobutanoate + L-glutamate [RHEA:24813]

Pathway: L-isoleucine biosynthesis (amino-acid biosynthesis) in Halarsenatibacter silvermanii.
